Homologous recombination - Chryseobacterium gotjawalense
KEGG pathway chrc03440
Organism: Chryseobacterium gotjawalense (Prokaryotes > Bacteria > Bacteroidota > Chryseobacterium)
Genes are placed on KEGG's reference pathway by orthology. The organism may not use every step.
Class: Genetic Information Processing > Replication and repair

## Genes
- recJ (QGN23_08180): single-stranded-DNA-specific exonuclease RecJ [K07462; EC 3.1.-.-]
- ssb (QGN23_00160): single-stranded DNA-binding protein [K03111]
- QGN23_01180: single-stranded DNA-binding protein [K03111]
- recF (QGN23_03420): DNA replication and repair protein RecF [K03629]
- QGN23_06505: recombination protein O N-terminal domain-containing protein [K03584]
- recR (QGN23_01580): recombination mediator RecR [K06187]
- recA (QGN23_11430): recombinase RecA [K03553]
- polA (QGN23_05640): DNA polymerase I [K02335; EC 2.7.7.7]
- ruvA (QGN23_13055): Holliday junction branch migration protein RuvA [K03550]
- ruvB (QGN23_12085): Holliday junction branch migration DNA helicase RuvB [K03551; EC 5.6.2.4]
- ruvC (QGN23_12040): crossover junction endodeoxyribonuclease RuvC [K01159; EC 3.1.21.10]
- recG (QGN23_02090): ATP-dependent DNA helicase RecG [K03655; EC 5.6.2.4]
- dnaE (QGN23_02520): DNA polymerase III subunit alpha [K02337; EC 2.7.7.7]
- dnaE (QGN23_04100): DNA polymerase III subunit alpha [K02337; EC 2.7.7.7]
- dnaN (QGN23_04045): DNA polymerase III subunit beta [K02338; EC 2.7.7.7]
- dnaX (QGN23_02355): DNA polymerase III subunit gamma/tau [K02343; EC 2.7.7.7]
- holA (QGN23_04500): DNA polymerase III subunit delta [K02340; EC 2.7.7.7]
- QGN23_02470: DNA polymerase III subunit delta' [K02341; EC 2.7.7.7]
- QGN23_05080: 3'-5' exonuclease [K02342; EC 2.7.7.7]
- QGN23_09415: 3'-5' exonuclease [K02342; EC 2.7.7.7]
- QGN23_14520: 3'-5' exonuclease [K02342; EC 2.7.7.7]
- priA (QGN23_04985): primosomal protein N' [K04066; EC 5.6.2.4]
